Target: Mbd6
Organism: Rattus norvegicus (translated from human by orthology)
Identifier: D3ZCX1

Regulation collected from pathway and interaction resources:
Binding partners, no direction known: Asxl2 [HINT, HuRI, IntAct; PMID 33961781, 32296183]; Dusp12 [HPRD, SPIKE; PMID 16169070, 16713569]